Pathway: Pyrimidine metabolism - Fimbriimonas sp. LA-C6
KEGG pathway fim00240
Organism: Fimbriimonas sp. LA-C6 (Prokaryotes > Bacteria > Armatimonadota > Fimbriimonadales)
Derived from the reference map by orthology, which does not show that the pathway is active here.
Only part of this genome's gene assignments is listed here.
Class: Metabolism > Nucleotide metabolism

[Reactions]
Orotate + 5-Phospho-alpha-D-ribose 1-diphosphate <=> Orotidine 5'-phosphate. Orotidine 5'-phosphate + Diphosphate <=> Orotate + 5-Phospho-alpha-D-ribose 1-diphosphate (R01870, EC 2.4.2.10). Catalysed by orotate phosphoribosyltransferase: pyrE (DWLAC6_00780).
dTMP => dTDP. ATP + dTMP <=> ADP + dTDP (R02094, EC 2.7.4.9). Catalysed by dTMP kinase: tmk (DWLAC6_24630).
dUMP => dUDP. ATP + dUMP <=> ADP + dUDP (R02098, EC 2.7.4.9). Catalysed by dTMP kinase: tmk.
2',3'-Cyclic UMP => 3'-UMP. 2',3'-Cyclic UMP + H2O <=> 3'-UMP (R03538, EC 3.1.4.16). Catalysed by 2',3'-cyclic-nucleotide 2'-phosphodiesterase: ymdB (DWLAC6_21910).
2',3'-Cyclic CMP => 3'-CMP. 2',3'-Cyclic CMP + H2O <=> 3'-CMP (R03929, EC 3.1.4.16). Catalysed by 2',3'-cyclic-nucleotide 2'-phosphodiesterase: ymdB.
